Pathway: Tyrosine metabolism - Dyella terrae
KEGG pathway dta00350
Organism: Dyella terrae (Prokaryotes > Bacteria > other Gammaproteobacteria > Dyella)
Projected from a reference pathway through KEGG orthologs, so not all of it need apply to this organism.
Class: Metabolism > Amino acid metabolism

Tyrosine degradation, tyrosine => homogentisate (module M00044, complete in this genome):
1. L-Tyrosine <=> 3-(4-Hydroxyphenyl)pyruvate. L-Tyrosine + 2-Oxoglutarate <=> 3-(4-Hydroxyphenyl)pyruvate + L-Glutamate (R00734, EC 2.6.1.1, 2.6.1.57, 2.6.1.9). Catalysed by aspartate aminotransferase: DYST_01341; histidinol-phosphate aminotransferase: DYST_01064; aromatic-amino-acid transaminase: DYST_03306.
2. 3-(4-Hydroxyphenyl)pyruvate => Homogentisate. 3-(4-Hydroxyphenyl)pyruvate + Oxygen <=> Homogentisate + CO2 (R02521, EC 1.13.11.27). Catalysed by 4-hydroxyphenylpyruvate dioxygenase: DYST_02170.
3. Homogentisate => 4-Maleylacetoacetate. Homogentisate + Oxygen <=> 4-Maleylacetoacetate (R02519, EC 1.13.11.5). Catalysed by homogentisate 1,2-dioxygenase: DYST_02168.
4. 4-Maleylacetoacetate <=> 4-Fumarylacetoacetate (R03181, EC 5.2.1.2). Catalysed by maleylacetoacetate isomerase: DYST_02150.
5. 4-Fumarylacetoacetate => Acetoacetate + Fumarate. Acetoacetate + Fumarate <=> 4-Fumarylacetoacetate + H2O (R01364, EC 3.7.1.2). Catalysed by fumarylacetoacetate (FAA) hydrolase: DYST_02167.

Further reactions:
  3-Fumarylpyruvate => Pyruvate + Fumarate. 3-Fumarylpyruvate + H2O <=> Fumarate + Pyruvate (R01085, EC 3.7.1.20). Catalysed by fumarylpyruvate hydrolase: DYST_03805.
  3,4-Dihydroxyphenylethyleneglycol <=> 3,4-Dihydroxymandelaldehyde. 3,4-Dihydroxyphenylethyleneglycol + NAD+ <=> 3,4-Dihydroxymandelaldehyde + NADH + H+ (R04880, EC 1.1.1.1). Catalysed by S-(hydroxymethyl)glutathione dehydrogenase / alcohol dehydrogenase: DYST_01403; alcohol dehydrogenase, propanol-preferring: DYST_04774.

Modules complete in this genome:
  Tyrosine degradation, tyrosine => homogentisate (M00044)
